Phytoene biosynthesis in Streptomyces nanshensis

Class: Carotenoid biosynthesis. Proteins placed by automatic annotation (unreviewed entries).

Other members. Genes: AN218_20625 (A0A1E7L0P3), AN218_09400 (A0A1E7L7V9), AN221_18470 (A0A1E7LSL4), AN221_05915 (A0A1E7LZ27)
